Organism: Methylobacterium nodulans ORS 2060, genome GCF_000022085.1 (Alphaproteobacteria); 9 of 46 orthologous groups of one pathway present.

- Cas3, CRISPR-Cas type I system-associated endonuclease/helicase Cas3 (COG1203): MNOD_RS03860 (WP_050783273.1, 716 aa), MNOD_RS25620 (WP_198157538.1, 896 aa)
- Cas2, CRISPR/Cas system-associated endoribonuclease Cas2 (COG1343): MNOD_RS03845 (WP_015927526.1, 96 aa)
- Cas4, CRISPR/Cas system-associated exonuclease Cas4, RecB family (COG1468): MNOD_RS03855 (WP_015927527.1, 209 aa)
- Cas1, CRISPR-Cas system-associated integrase Cas1 (COG1518): MNOD_RS03850 (WP_244424657.1, 250 aa), MNOD_RS25590 (WP_015931862.1, 314 aa), MNOD_RS48745 (WP_244424656.1, 96 aa)
- Csa3, CRISPR-associated protein Csa3, CARF domain (COG3415): MNOD_RS00605 (WP_043750061.1, 386 aa), MNOD_RS14150 (WP_157091464.1, 130 aa), MNOD_RS20330 (WP_157091522.1, 118 aa), MNOD_RS36770 (WP_015934039.1, 356 aa), MNOD_RS42615 (WP_076611772.1, 320 aa), MNOD_RS44795 (WP_085985012.1, 365 aa)
- Cas7, CRISPR-Cas system type I effector complex subunit Cas7,  RAMP superfamily (COG3649): MNOD_RS03865 (WP_198157577.1, 294 aa)
- Cas6e, CRISPR-Cas system endoribonuclease Cas6e, RAMP superfamily (COG5934): MNOD_RS15145 (WP_280113481.1, 358 aa), MNOD_RS25605 (WP_015931865.1, 346 aa)
- Cas8e, CRISPR-Cas system type I-E effector complex large subunit Cas8e (COG5942): MNOD_RS25615 (WP_015931867.1, 560 aa)
- Cse2gr11, CRISPR-Cas system type I-E effector complex small subunit Cse2 (COG5949): MNOD_RS25610 (WP_015931866.1, 205 aa)
Not found in this genome: Csm5 (COG1332), Cmr4 (COG1336), Csm3 (COG1337), Cas10 (COG1353), Cmr1 (COG1367), Csm2 (COG1421), Csx1 (COG1517), Csm4 (COG1567), Cas6 (COG1583), Cmr6 (COG1604), Cas5 (COG1688), Cmr3 (COG1769), Cas7 (COG1857), Cas3 (COG2254), Cmr5 (COG3337), Cas9 (COG3513), Csm6 (COG4006), Cas4 (COG4343), Cas6a (COG5551), Cas10d (COG5930), Cas12a (COG5931), Cas3f (COG5932), Cas5f (COG5933), Cas6f (COG5935), Cas7f (COG5936), Cas8a4 (COG5937), Cas8b1 (COG5938), Cas8b2 (COG5939), Cas8b3 (COG5940), Cas8c (COG5941), Cas8f (COG5943), Cas8g1 (COG5944), Csb1gr7 (COG5945), Csb5gr5 (COG5946), Csc1gr5 (COG5947), Csc2gr7 (COG5948), Csx10gr5 (COG5950)

Pathway or system: CRISPR-Cas system.
